Lipoprotein biosynthesis (signal peptide cleavage) in Desulfocapsa sulfexigens DSM 10523

Class: Protein modification. Proteins placed by automatic annotation (unreviewed entries).

Other members. Genes: lspA (UWK_03409, M1PUC4)
